Nucleotides in Paraburkholderia sartisoli LMG 24000
Subsystem of EMBL GEMs Paraburkholderia sartisoli LMG 24000, a genome-scale metabolic model of Paraburkholderia sartisoli LMG 24000. It holds 3 reactions and 3 genes.
The model file names no subsystems; reactions are grouped by the subsystem or pathway that their identifiers have in BiGG, VMH, KEGG or MetaCyc, so a group may be only a fragment of its pathway.

1. Adenylate kinase
   CMP + CTP <-> 2 CDP  (cytosol)
   Genes: WP_090528325.1

2. Adenylate kinase
   CTP + DCMP <-> CDP + DCDP  (cytosol)
   Genes: WP_090528325.1

3. Sulfate adenylyltransferase, EC 2.7.7.4
   ATP + H+ + Sulfate -> Adenosine 5'-phosphosulfate + Diphosphate  (cytosol)
   Genes: WP_090531716.1 and WP_090531718.1